Organism: Schizosaccharomyces octosporus yFS286. Proteins placed by automatic annotation (unreviewed entries).

Sub-pathway: D-glyceraldehyde 3-phosphate and glycerone phosphate from D-glucose
Step 1 of 4: hexokinase (EC 2.7.1.1); glucokinase (EC 2.7.1.2). Genes: SOCG_02458 (S9RLY4)
  D-glucose + ATP = D-glucose 6-phosphate + ADP + H(+) [RHEA:17825]
  a D-hexose + ATP = a D-hexose 6-phosphate + ADP + H(+) [RHEA:22740]
  D-fructose + ATP = D-fructose 6-phosphate + ADP + H(+) [RHEA:16125]
Step 2 of 4: glucose-6-phosphate isomerase (EC 5.3.1.9). Genes: pgi (SOCG_01420, S9PTA2)
  alpha-D-glucose 6-phosphate = beta-D-fructose 6-phosphate [RHEA:11816]
Step 3 of 4: 6-phosphofructokinase (EC 2.7.1.11). Genes: SOCG_03602 (S9Q406)
  beta-D-fructose 6-phosphate + ATP = beta-D-fructose 1,6-bisphosphate + ADP + H(+) [RHEA:16109]
Step 4 of 4: fructose-bisphosphate aldolase (EC 4.1.2.13). Genes: SOCG_04906 (S9PXL3)
  beta-D-fructose 1,6-bisphosphate = D-glyceraldehyde 3-phosphate + dihydroxyacetone phosphate [RHEA:14729]

Sub-pathway: D-glyceraldehyde 3-phosphate from glycerone phosphate
Step 1 of 1: triose-phosphate isomerase (EC 5.3.1.1). Genes: SOCG_03997 (S9R0U5)
  D-glyceraldehyde 3-phosphate = dihydroxyacetone phosphate [RHEA:18585]

Sub-pathway: pyruvate from D-glyceraldehyde 3-phosphate
Step 1 of 5: glyceraldehyde-3-phosphate dehydrogenase (phosphorylating) (EC 1.2.1.12); glyceraldehyde-3-phosphate dehydrogenase (NAD(P)(+)) (phosphorylating) (EC 1.2.1.59). Genes: SOCG_04749 (S9PSH4), SOCG_04474 (S9RMP8)
  D-glyceraldehyde 3-phosphate + phosphate + NAD(+) = (2R)-3-phospho-glyceroyl phosphate + NADH + H(+) [RHEA:10300]
Step 3 of 5: phosphoglycerate mutase (2,3-diphosphoglycerate-dependent) (EC 5.4.2.11); phosphoglycerate mutase (2,3-diphosphoglycerate-independent) (EC 5.4.2.12). Genes: SOCG_01046 (S9RGV8)
  (2R)-2-phosphoglycerate = (2R)-3-phosphoglycerate [RHEA:15901]
Step 4 of 5: phosphopyruvate hydratase (EC 4.2.1.11). Genes: SOCG_02592 (S9Q1H4), SOCG_04630 (S9Q6W7)
  (2R)-2-phosphoglycerate = phosphoenolpyruvate + H2O [RHEA:10164]
Step 5 of 5: pyruvate kinase (EC 2.7.1.40). Genes: SOCG_03111 (S9Q145)
  pyruvate + ATP = phosphoenolpyruvate + ADP + H(+) [RHEA:18157]

Not placed at a step:
Other members. Genes: SOCG_00729 (S9R3M2)

Pathway: glycolysis (carbohydrate degradation) in Schizosaccharomyces octosporus yFS286.
